AGORA2 Turicibacter sanguinis ERR2221386: Ubiquinone and other terpenoid-quinone biosynthesis
Organism: Turicibacter sanguinis ERR2221386
9 reactions.

- 2-Octaprenyl-6-methoxyphenol + 2 ATP + 3 Water + Nicotinamide adenine dinucleotide => 2-Octaprenyl-6-methoxy-1,4-benzoquinol + 2 ADP + 3 proton + Nicotinamide adenine dinucleotide - reduced + 2 hydrogenphosphate in the cytosol. 2-octaprenyl-6-methoxyphenol hydroxylase (anaerobic) (EC 1.14.13.-), no gene assigned.
- 2-Octaprenyl-6-methoxy-1,4-benzoquinol + S-Adenosyl-L-methionine => 2-Octaprenyl-3-methyl-6-methoxy- 1,4-benzoquinol + S-Adenosyl-L-homocysteine + proton in the cytosol. 2-Octaprenyl-6-methoxy-benzoquinol methylase (EC 2.1.1.201), no gene assigned. MetaNetX MNXR69584.
- 2-Octaprenyl-3-methyl-6-methoxy- 1,4-benzoquinol + 2 ATP + 3 Water + Nicotinamide adenine dinucleotide => 2-Octaprenyl-3-methyl-5-hydroxy-6-methoxy-1,4-benzoquinol + 2 ADP + 3 proton + Nicotinamide adenine dinucleotide - reduced + 2 hydrogenphosphate in the cytosol. 2-Octaprenyl-3-methyl-6-methoxy-1,4-benzoquinol hydroxylase (anaerobic) (EC 1.14.13.-), no gene assigned. MetaNetX MNXR69587.
- 2-Octaprenyl-3-methyl-5-hydroxy-6-methoxy-1,4-benzoquinol + S-Adenosyl-L-methionine => S-Adenosyl-L-homocysteine + proton + Ubiquinol-8 in the cytosol. 3-Dimethylubiquinonol 3-methyltransferase (EC 2.1.1.64), no gene assigned. MetaNetX MNXR1632.
- S-Adenosyl-L-homocysteine + proton + Menaquinone 7 => 2-Demethylmenaquinone 7 + S-Adenosyl-L-methionine in the cytosol. S-adenosylmethione:2-demthylmenaquinone methyltransferase (menaquinone 7), reversed (EC 2.1.1.163), no gene assigned. MetaNetX MNXR81103.
- 2-Demethylmenaquinone 7 + Carbon dioxide + Nicotinamide adenine dinucleotide - reduced + Diphosphate => 1,4-Dihydroxy-2-naphthoate + all-trans-Heptaprenyl diphosphate + Nicotinamide adenine dinucleotide in the cytosol. 1,4-dihydroxy-2-naphthoate polyprenyltransferase (EC 2.5.1.74), no gene assigned. MetaNetX MNXR79883.
- 1,4-Dihydroxy-2-naphthoate + proton + all-trans-Octaprenyl diphosphate => 2-Demethylmenaquinol 8 + Carbon dioxide + Diphosphate in the cytosol. 1,4-dihydroxy-2-naphthoate octaprenyltransferase (EC 2.5.1.74), no gene assigned. MetaNetX MNXR55224.
- 2-Demethylmenaquinol 8 + S-Adenosyl-L-methionine => S-Adenosyl-L-homocysteine + proton + Menaquinol 8 in the cytosol. S-adenosylmethione:2-demthylmenaquinole methyltransferase (menaquinone 8) (EC 2.1.1.163), no gene assigned. MetaNetX MNXR710.
- 2-Octaprenylphenol + 2 ATP + 3 Water + Nicotinamide adenine dinucleotide => 2-Octaprenyl-6-hydroxyphenol + 2 ADP + 3 proton + Nicotinamide adenine dinucleotide - reduced + 2 hydrogenphosphate in the cytosol. 2-Octaprenylphenol hydroxylase (anaerobic), no gene assigned. MetaNetX MNXR3981.